pyruvate fermentation to hexanol (engineered) in Penicillium freii
Subsystem of Pfreii (Penicillium-GEMs), a genome-scale metabolic model of Penicillium freii. It holds 3 reactions and 4 genes.
The model file names no subsystems; reactions are grouped by the subsystem or pathway that their identifiers have in BiGG, VMH, KEGG or MetaCyc, so a group may be only a fragment of its pathway.

1. no name ENZRXN-19457
   acetyl-CoA + butanoyl-CoA => CoA + 3-oxohexanoyl-CoA
   Genes: KUM55635.1 or KUM58838.1

2. no name ENZRXN-19458
   NADH + 3-oxohexanoyl-CoA + H+ (PROTON_CCO-CYTOSOL) => NAD+ + (S)-3-hydroxyhexanoyl-CoA
   Genes: KUM64561.1

3. no name ENZRXN-19459
   (S)-3-hydroxyhexanoyl-CoA => H2O + trans-hex-2-enoyl-CoA
   Genes: KUM60236.1